TGF-beta signaling pathway - Charadrius vociferus (killdeer)
KEGG pathway cvf04350
Organism: Charadrius vociferus (killdeer) (Eukaryotes > Animals > Birds > other Neoaves)
The steps and any description are KEGG's general ones. This genome's genes are matched to them by orthology.
Class: Environmental Information Processing > Signal transduction

The transforming growth factor-beta (TGF-beta) family members, which include TGF-betas, activins and bone morphogenetic proteins (BMPs), are structurally related secreted cytokines found in species ranging from worms and insects to mammals. A wide spectrum of cellular functions such as proliferation, apoptosis, differentiation and migration are regulated by TGF-beta family members. TGF-beta family member binds to the Type II receptor and recruits Type I, whereby Type II receptor phosphorylates and activates Type I. The Type I receptor, in turn, phosphorylates receptor-activated Smads ( R-Smads: Smad1, Smad2, Smad3, Smad5, and Smad8). Once phosphorylated, R-Smads associate with the co-mediator Smad, Smad4, and the heteromeric complex then translocates into the nucleus. In the nucleus, Smad complexes activate specific genes through cooperative interactions with other DNA-binding and coactivator (or co-repressor) proteins.

Interactions and regulation (reference wiring, genes placed by orthology):
- Key: -> activation, -| inhibition, => induced expression, =| repressed expression, --- binding, -+- dissociation, ..> indirect effect, -/- lost interaction, ... state change.
- BMP2 group (BMP2, BMP4, BMP6, 104282498 [BMP2], 104289801 [BMP2]) -> BMPR1A/BMPR1B/ACVR1
- BMPR1A/BMPR1B/ACVR1 -> SMAD1/SMAD5/SMAD9 (phosphorylation)
- BMPR1A/BMPR1B/ACVR1 --- BMPR2/ACVR2A; the complex of HJV + NEO1
- INHBB -> BMPR1A/BMPR1B/ACVR1
- the complex of Fe3+ + 104286762 [TF] -> TFRC
- Fe3+ --- 104286762 [TF]
- NEO1 --- HJV
- RGMA/RGMB/104287770 [RGMB] --- BMPR1A/BMPR1B/ACVR1
- SMAD1/SMAD5/SMAD9 -> SMAD4
- GREM1/GREM2 -| BMP4 group (BMP2, BMP4, BMP5, BMP6, BMP7, GDF5, GDF7, AMH, 104282498 [BMP2], 104289801 [BMP2], 104284456 [BMP8])
- BMP4 group -> BMPR2
- 104290809 [NBL1] -| BMP4 group
- CHRD -| BMP4 group
- 104282498 [BMP2] group (BMP2, BMP4, 104282498 [BMP2], 104289801 [BMP2]) -> BMPR1A/BMPR1B/ACVR1
- NOG -| BMP4 group
- BAMBI -| BMPR1A/BMPR1B/ACVR1
- the complex of SMAD4 + SMAD1/SMAD5/SMAD9 => 104293730 [ID2]
- MAPK1 -| SMAD1/SMAD5/SMAD9; SMAD2/SMAD3
- SMAD2/SMAD3 -> SMAD4
- TMEM53 -| SMAD1/SMAD5/SMAD9
- LEMD3 -| SMAD1/SMAD5/SMAD9; SMAD2/SMAD3
- THBS1 -| LTBP1
- LTBP1 -| TGFB2/TGFB3
- TGFB2/TGFB3 -> TGFBR2/104288491 [TGFBR2]
- TGFBR2/104288491 [TGFBR2] -> RHOA; PPP2R1A/PPP2CB/PPP2CA
- PPP2R1A/PPP2CB/PPP2CA -> RPS6KB1 (dephosphorylation)
- RHOA -> ROCK1
- DCN -| TGFB2/TGFB3
- IFNG -> SMAD6 (indirect effect)
- SMAD6 -| SMAD2/SMAD3; SMAD1/SMAD5/SMAD9
- SMAD6 --- SMURF1/SMURF2
- SMURF1/SMURF2 -| the complex of TGFBR2/104288491 [TGFBR2] + TGFBR1
- BAMBI -| TGFBR1
- TGFBR1 -> SMAD2/SMAD3 (phosphorylation)
- ZFYVE9/ZFYVE16 -+- SMAD2/SMAD3
- the complex of SMAD4 + SMAD2/SMAD3 -> the complex of TFDP1 + E2F5/E2F4 + RBL1
- the complex of SKP1 + CUL1 -| SMAD2/SMAD3
- SKI --- the complex of NCOR1 + SKIL + HDAC1/HDAC2 + SIN3A
- the complex of SKI + NCOR1 + SKIL + HDAC1/HDAC2 + SIN3A -| SMAD4
- FMOD -| TGFB2/TGFB3
- LRRC32/NRROS/104283557 [LRRC32] -> TGFB2/TGFB3 (binding/association)
- TGIF1 -| SMAD2/SMAD3
- FST/104291807 [FST] -| INHBA/INHBB/INHBC
- INHBA/INHBB/INHBC -> ACVR2A/ACVR2B
- INHBA/INHBB/INHBC -| TGFB2/TGFB3; NODAL
- NODAL -> ACVR2A/ACVR2B
- LEFTY1 -| TGFB2/TGFB3; NODAL
- BAMBI -| ACVR1/ACVR1B
- ACVR1/ACVR1B -> SMAD2/SMAD3 (phosphorylation)
- ACVR1B/ACVR1C -> SMAD2/SMAD3 (phosphorylation)
- the complex of SMAD4 + SMAD2/SMAD3 => PITX2

Genes:
- BMP5 (104281785): bone morphogenetic protein 5 [K04663]
- TGIF1 (104281911): homeobox protein TGIF1 [K19383]
- INHBC (104282065): inhibin beta C chain [K22688]
- NOG (104282150): noggin [K04658]
- LTBP1 (104282313): latent-transforming growth factor beta-binding protein 1 isoform X1 [K19559]
- 104282498: bone morphogenetic protein 2-like [K21283]
- RHOA (104282962): transforming protein RhoA [K04513]
- 104283557: leucine-rich repeat-containing protein 32-like [K26316]
- CREBBP (104283724): LOW QUALITY PROTEIN: CREB-binding protein [K04498; EC 2.3.1.48]
- HJV (104283792): hemojuvelin [K23100]
- TGFBR2 (104283917): TGF-beta receptor type-2 [K04388; EC 2.7.11.30]
- DCN (104284287): decorin [K04660]
- RPS6KB1 (104284358): ribosomal protein S6 kinase beta-1 isoform X1 [K04688; EC 2.7.11.1]
- NCOR1 (104284385): LOW QUALITY PROTEIN: nuclear receptor corepressor 1 [K04650]
- 104284456: bone morphogenetic protein 8A-like [K16622]
- BMPR1B (104284607): bone morphogenetic protein receptor type-1B [K13578; EC 2.7.11.30]
- ACVR1B (104284797): activin receptor type-1B [K13567; EC 2.7.11.30]
- TFRC (104284963): transferrin receptor protein 1 [K06503]
- CHRD (104284994): chordin [K04657]
- THBS1 (104285096): thrombospondin-1 [K16857]
- SMAD4 (104285280): mothers against decapentaplegic homolog 4 [K04501]
- LRRC32 (104285554): leucine-rich repeat-containing protein 32 [K26316]
- NODAL (104285850): nodal homolog [K04666]
- SKIL (104285921): ski-like protein isoform X1 [K18499]
- HDAC1 (104285997): histone deacetylase 1 [K06067; EC 3.5.1.98]
- ZFYVE9 (104286077): zinc finger FYVE domain-containing protein 9 isoform X1 [K04679]
- TMEM53 (104286116): transmembrane protein 53 [K28359]
- AMH (104286461): muellerian-inhibiting factor [K04665]
- GDF7 (104286721): growth/differentiation factor 7 [K20013]
- NRROS (104286757): negative regulator of reactive oxygen species [K26317]
- 104286762: ovotransferrin-like [K14736]
- BMP6 (104286792): bone morphogenetic protein 6 [K16620]
- ACVR1C (104286819): activin receptor type-1C [K13568; EC 2.7.11.30]
- ACVR1 (104286820): activin receptor type-1 isoform X1 [K04675; EC 2.7.11.30]
- PITX2 (104286869): pituitary homeobox 2 [K04686]
- THSD4 (104287088): thrombospondin type-1 domain-containing protein 4 [K23377]
- PPP2CB (104287141): serine/threonine-protein phosphatase 2A catalytic subunit beta isoform [K04382; EC 3.1.3.16]
- BMP2 (104287383): bone morphogenetic protein 2 [K21283]
- FBN1 (104287432): fibrillin-1 [K06825]
- RBL1 (104287603): retinoblastoma-like protein 1 [K04681]
- ACVR2A (104287627): activin receptor type-2A [K04670; EC 2.7.11.30]
- 104287770: RGM domain family member B-like [K06847]
- ROCK1 (104287891): rho-associated protein kinase 1 [K04514; EC 2.7.11.39]
- SIN3A (104287935): paired amphipathic helix protein Sin3a [K11644]
- SMAD3 (104288041): mothers against decapentaplegic homolog 3 isoform X1 [K23605]
- ZFYVE16 (104288112): zinc finger FYVE domain-containing protein 16 [K04679]
- GREM1 (104288155): gremlin-1 isoform X1 [K23318]
- TGFB3 (104288206): transforming growth factor beta-3 [K13377]
- RGMA (104288349): repulsive guidance molecule A [K23096]
- 104288491: TGF-beta receptor type-2-like [K04388; EC 2.7.11.30]
- SMAD6 (104288492): mothers against decapentaplegic homolog 6 [K04677]
- INHBB (104288508): inhibin beta B chain [K22687]
- ACVR2B (104288899): activin receptor type-2B [K13596; EC 2.7.11.30]
- IFNG (104288925): interferon gamma [K04687]
- LEMD3 (104288957): inner nuclear membrane protein Man1 [K19410]
- MAPK1 (104289233): mitogen-activated protein kinase 1 [K04371; EC 2.7.11.24]
- FMOD (104289308): fibromodulin [K08121]
- SMAD9 (104289459): mothers against decapentaplegic homolog 9 isoform X1 [K16791]
- 104289801: bone morphogenetic protein 7-like [K21283]
- SMURF1 (104290161): E3 ubiquitin-protein ligase SMURF1 [K04678; EC 2.3.2.26]
- INHBA (104290338): inhibin beta A chain [K04667]
- SKI (104290508): ski oncogene [K26503]
- RGMB (104290598): RGM domain family member B [K06847]
- 104290809: neuroblastoma suppressor of tumorigenicity 1 [K19558]
- BMPR2 (104291043): bone morphogenetic protein receptor type-2 [K04671; EC 2.7.11.30]
- SMAD1 (104291492): LOW QUALITY PROTEIN: mothers against decapentaplegic homolog 1 [K04676]
- SKP1 (104291610): S-phase kinase-associated protein 1 [K03094]
- PPP2CA (104291621): serine/threonine-protein phosphatase 2A catalytic subunit alpha isoform [K04382; EC 3.1.3.16]
- SMAD5 (104291773): mothers against decapentaplegic homolog 5 isoform X1 [K16790]
- 104291807: follistatin-like [K04661]
- SMAD2 (104291926): mothers against decapentaplegic homolog 2 isoform X1 [K04500]
- E2F5 (104292548): transcription factor E2F5 [K04682]
- GDF5 (104292687): growth/differentiation factor 5 [K04664]
- TFDP1 (104292712): transcription factor Dp-1 isoform X1 [K04683]
- BMPR1A (104293525): bone morphogenetic protein receptor type-1A [K04673; EC 2.7.11.30]
- 104293730: DNA-binding protein inhibitor ID-2 [K17693]
- BMP7 (104293949): bone morphogenetic protein 7 [K16621]
- HDAC2 (104294051): histone deacetylase 2 isoform X1 [K06067; EC 3.5.1.98]
- GREM2 (104294076): gremlin-2 [K23318]
- BMP4 (104294310): bone morphogenetic protein 4 [K04662]
- FST (104294574): follistatin [K04661]
- TGFB2 (104294674): transforming growth factor beta-2 [K13376]
- LEFTY1 (104294685): left-right determination factor 1 [K04668]
- PPP2R1A (104294688): serine/threonine-protein phosphatase 2A 65 kDa regulatory subunit A alpha isoform [K03456]
- E2F4 (104294822): transcription factor E2F4 [K04682]
- SMURF2 (104295080): E3 ubiquitin-protein ligase SMURF2 [K04678; EC 2.3.2.26]
- TGFBR1 (104295278): TGF-beta receptor type-1 [K04674; EC 2.7.11.30]
- CUL1 (104295307): cullin-1 [K03347]
- BAMBI (104295359): BMP and activin membrane-bound inhibitor homolog [K10162]
- EP300 (104295489): LOW QUALITY PROTEIN: histone acetyltransferase p300 [K04498; EC 2.3.1.48]
- NEO1 (104295769): neogenin isoform X1 [K06766]

Compounds on the reference map, across all species:
Fe3+

Related pathways:
- MAPK signaling pathway; Cell cycle; Ubiquitin mediated proteolysis; Apoptosis
